AGORA2 Facklamia languida CCUG 37842: Galactose metabolism
Organism: Facklamia languida CCUG 37842
4 reactions and 6 genes.

1. Galactokinase, EC 2.7.1.6
   ATP + D-Galactose → ADP + D-galactopyranose 1-phosphate + H+  (cytosol)
   Genes: HMPREF9708_RS01375

2. Galactose-1-Phosphate Uridylyltransferase, EC 2.7.7.10, 2.7.7.64
   D-galactopyranose 1-phosphate + H+ + UTP ⇌ Diphosphate + UDP-D-galactose(2-)  (cytosol)
   Genes: HMPREF9708_RS01370

3. UDPglucose 4-Epimerase, EC 5.1.3.2
   UDPglucose ⇌ UDP-D-galactose(2-)  (cytosol)
   Genes: HMPREF9708_RS02335 or HMPREF9708_RS01365

4. UTP-Glucose-1-Phosphate Uridylyltransferase, EC 2.7.7.9
   D-Glucose 1-phosphate + H+ + UTP ⇌ Diphosphate + UDPglucose  (cytosol)
   Genes: HMPREF9708_RS07390 or HMPREF9708_RS07395